MapMan bin: Protein homeostasis > protein quality control > plastidial Hsp70 chaperone system > co-chaperone (Hsp40)
Species: Aegilops tauschii
Database: MapMan bin assignment (PLAZA 5.0)
Identifier: 19.1.4.2
Parent bin: Protein homeostasis > protein quality control > plastidial Hsp70 chaperone system

Genes assigned to this bin (3):
- AET4Gv20602100
- AET5Gv20319600
- AET6Gv20917600
